A KEGG organism pathway
Organism: Pseudomonas sessilinigenes (Prokaryotes > Bacteria > other Gammaproteobacteria > Pseudomonas)
The steps and any description are KEGG's general ones. This genome's genes are matched to them by orthology.

[Reactions]
* 5-Carboxy-2-pentenoyl-CoA => (3S)-3-Hydroxyadipyl-CoA. 5-Carboxy-2-pentenoyl-CoA + H2O <=> (3S)-3-Hydroxyadipyl-CoA (R06942, EC 4.2.1.17). Catalysed by enoyl-CoA hydratase: C4K39_5074; 3-hydroxyacyl-CoA dehydrogenase / enoyl-CoA hydratase / 3-hydroxybutyryl-CoA epimerase: C4K39_1911; 3-hydroxyacyl-CoA dehydrogenase / enoyl-CoA hydratase / 3-hydroxybutyryl-CoA epimerase / enoyl-CoA isomerase: C4K39_2042, C4K39_4993.
* (3S)-3-Hydroxyadipyl-CoA => 3-Oxoadipyl-CoA. (3S)-3-Hydroxyadipyl-CoA + NAD+ <=> 3-Oxoadipyl-CoA + NADH + H+ (R06941, EC 1.1.1.35). Catalysed by 3-hydroxyacyl-CoA dehydrogenase / enoyl-CoA hydratase / 3-hydroxybutyryl-CoA epimerase: C4K39_1911; 3-hydroxyacyl-CoA dehydrogenase / enoyl-CoA hydratase / 3-hydroxybutyryl-CoA epimerase / enoyl-CoA isomerase: C4K39_2042, C4K39_4993.
* Cyclohexyl isocyanide => N-Cyclohexylformamide. N-Cyclohexylformamide <=> Cyclohexyl isocyanide + H2O (R05771, EC 4.2.1.103). Catalysed by cyclohexyl-isocyanide hydratase: C4K39_6042.
* Cyclohexane => Cyclohexanol. Cyclohexane + Oxygen + NADH + H+ <=> Cyclohexanol + NAD+ + H2O (R06945, EC 1.14.15.3). Catalysed by alkane 1-monooxygenase: C4K39_2998.

[Compounds on the reference map, across all species]
Cyclohexanone; Cyclohexylamine; Cyclohexanol; 2-Hydroxycyclohexan-1-one; N-(6-Aminohexanoyl)-6-aminohexanoate; epsilon-Caprolactone; 3-Oxoadipyl-CoA; 6-Aminohexanoate; Cyclohexylsulfamate; 6-Hydroxyhexan-6-olide; trans-1,2-Cyclohexanediol; 1,8-Diazacyclotetradecane-2,9-dione; Adipate semialdehyde; 6-Hydroxyhexanoic acid; Adipate; Cyclohexane-1,2-dione; epsilon-Caprolactam; Cyclohexane; N-Cyclohexylformamide; Cyclohexyl isocyanide; cis-1,2-Cyclohexanediol; Adipyl-CoA; 5-Carboxy-2-pentenoyl-CoA; (3S)-3-Hydroxyadipyl-CoA; [N-(6-Aminohexanoyl)]n; 6-Aminohexanoate cyclic oligomer

The pathway described above: Caprolactam degradation - Pseudomonas sessilinigenes
KEGG pathway psep00930
Class: Metabolism > Xenobiotics biodegradation and metabolism

[Related pathways]
* Benzoate degradation
